Amino acid metabolism > biosynthesis > shikimate family > tryptophan > tryptophan synthase heterodimer > subunit alpha
Eucalyptus grandis, MapMan bin assignment (PLAZA 5.0)

Identifier: 4.1.5.3.5.1
Parent bin: Amino acid metabolism > biosynthesis > shikimate family > tryptophan > tryptophan synthase heterodimer

Genes assigned to this bin (1):
- LOC104452993 (tryptophan synthase alpha chain)
